# Protein biosynthesis > ribosome biogenesis > small ribosomal subunit (SSU) > SSU proteome > component eS8

Organism: Manihot esculenta
Source: MapMan bin assignment (MapMan store resource 540)

Genes assigned to this bin (4):
LOC110602707, LOC110611077, LOC110628920, LOC110630304

Identifier: 17.1.3.1.10
Parent bin: Protein biosynthesis > ribosome biogenesis > small ribosomal subunit (SSU) > SSU proteome
